2290935.3 (emmamglass/ProbioticsAndWomensHealth): genome-scale metabolic model of Parabacteroides acidifaciens
File 2290935.3.sbml in the GitHub repository emmamglass/ProbioticsAndWomensHealth.

The model has 1155 reactions, 1216 metabolites and 1084 genes. Metabolites by compartment: cytosol 1169, extracellular 47.
The model file names no subsystems; reactions are grouped by the subsystem or pathway that their identifiers have in BiGG, VMH, KEGG or MetaCyc, so a group may be only a fragment of its pathway.

Subsystems (reactions, genes):
- Reactions with no subsystem: 104, 183
- Purine metabolism: 77, 102
- Pyrimidine metabolism: 57, 45
- Exchange and demand reactions: 48, 0
- Fatty acid biosynthesis: 42, 23
- Transport: 42, 0
- Porphyrin and chlorophyll metabolism: 29, 34
- Arginine and proline metabolism: 27, 24
- Glycolysis / Gluconeogenesis: 26, 55
- Glycine, serine and threonine metabolism: 25, 31
- Glycerophospholipid metabolism: 22, 22
- Cysteine and methionine metabolism: 22, 29
- Pentose and glucuronate interconversions: 22, 30
- Ubiquinone and other terpenoid-quinone biosynthesis: 22, 29
- Metabolism of xenobiotics by cytochrome P450: 21, 8
- Phenylalanine, tyrosine and tryptophan biosynthesis: 20, 27
- Alanine, aspartate and glutamate metabolism: 19, 41
- Amino sugar and nucleotide sugar metabolism: 19, 38
- Galactose metabolism: 19, 39
- Pentose phosphate pathway: 18, 25
- Fructose and mannose metabolism: 17, 32
- Valine, leucine and isoleucine biosynthesis: 17, 13
- One carbon pool by folate: 17, 14
- Pyruvate metabolism: 16, 20
- Nicotinate and nicotinamide metabolism: 16, 18
- Folate biosynthesis: 15, 20
- Lysine biosynthesis: 14, 20
- Histidine metabolism: 14, 15
- Vitamin B6 metabolism: 13, 9
- Pantothenate and CoA biosynthesis: 13, 15
- Lipopolysaccharide biosynthesis: 13, 16
- Terpenoid backbone biosynthesis: 12, 11
- Valine, leucine and isoleucine degradation: 12, 12
- Starch and sucrose metabolism: 10, 33
- Riboflavin metabolism: 10, 11
- Glutathione metabolism: 9, 10
- Propanoate metabolism: 9, 10
- Citrate cycle (TCA cycle): 9, 15
- Glyoxylate and dicarboxylate metabolism: 9, 19
- Drug metabolism - other enzymes: 9, 14
- Thiamine metabolism: 8, 18
- Methane metabolism: 8, 12
- Streptomycin biosynthesis: 8, 27
- Sulfur metabolism: 8, 8
- Biotin metabolism: 7, 7
- Phenylalanine metabolism: 7, 13
- Peptidoglycan biosynthesis: 6, 11
- Sphingolipid metabolism: 6, 40
- Glycerolipid metabolism: 6, 12
- Inositol phosphate metabolism: 6, 26
- Glucosinolate biosynthesis: 6, 1
- Taurine and hypotaurine metabolism: 5, 4
- Tryptophan metabolism: 5, 4
- Selenocompound metabolism: 5, 22
- Fatty Acid Degradation: 5, 7
- Nitrogen metabolism: 5, 12
- Butanoate metabolism: 5, 3
- Chlorocyclohexane and chlorobenzene degradation: 5, 3
- Phosphonate and phosphinate metabolism: 4, 4
- Drug metabolism - cytochrome P450: 4, 7
- Tyrosine metabolism: 4, 7
- D-Glutamine and D-glutamate metabolism: 4, 6
- Toluene degradation: 4, 4
- Ascorbate and aldarate metabolism: 4, 6
- Steroid hormone biosynthesis: 3, 2
- Cyanoamino acid metabolism: 3, 10
- beta-Alanine metabolism: 3, 4
- Retinol metabolism: 3, 6
- fatty acid beta-oxidation II (peroxisome): 3, 2
- dTDP-3-acetamido-alpha-D-fucose biosynthesis: 3, 3
- Aminobenzoate degradation: 3, 3
- Ether lipid metabolism: 3, 2
- Monoterpenoid biosynthesis: 3, 1
- molybdenum cofactor biosynthesis: 2, 3
- Phenylpropanoid biosynthesis: 2, 10
- Chloroalkane and chloroalkene degradation: 2, 7
- Naphthalene degradation: 2, 5
- Butirosin and neomycin biosynthesis: 2, 4
- Benzoate degradation: 2, 8
- Carbon fixation in photosynthetic organisms: 2, 4
- Arachidonic acid metabolism: 2, 1
- Fluorobenzoate degradation: 2, 3
- D-Alanine metabolism: 2, 3
- capsaicin biosynthesis: 2, 0
- nylon-6 oligomer degradation: 1, 2
- Glycosphingolipid biosynthesis - ganglio series: 1, 11
- Biosynthesis of type II polyketide products: 1, 1
- Biosynthesis of unsaturated fatty acids: 1, 5
- Lysine degradation: 1, 1
- Polycyclic aromatic hydrocarbon degradation: 1, 1
- superpathway of seleno-compound metabolism: 1, 2
- lactose degradation II: 1, 21
- Penicillin and cephalosporin biosynthesis: 1, 1
- N-Glycan biosynthesis: 1, 5
- Carotenoid biosynthesis: 1, 2
- beta-alanine biosynthesis II: 1, 2
- Polyketide sugar unit biosynthesis: 1, 1
- Lipoic acid metabolism: 1, 3
- Kdo transfer to lipid IVA III (Chlamydia): 1, 2
- glycerol degradation V: 1, 2
- Biosynthesis of type II polyketide backbone: 1, 1
- Styrene degradation: 1, 1
- cyanate degradation: 1, 2
- Biosynthesis of 12-, 14- and 16-membered macrolides: 1, 1
- superpathway of (Kdo)2-lipid A biosynthesis: 1, 1
- pyruvate fermentation to acetate and lactate I: 1, 2
- superpathway of cytosolic glycolysis (plants), pyruvate dehydrogenase and TCA cycle: 1, 2
- enterobacterial common antigen biosynthesis: 1, 4
- Flavone and flavonol biosynthesis: 1, 1
- Biosynthesis of ansamycins: 1, 1
- Caprolactam degradation: 1, 1
- Limonene and pinene degradation: 1, 1
- S-methyl-5'-thioadenosine degradation III: 1, 1
- sucrose degradation II (sucrose synthase): 1, 0
- iron reduction and absorption: 1, 0
- L-methionine biosynthesis IV (archaea): 1, 0
- L-proline biosynthesis II (from arginine): 1, 0
- L-lysine biosynthesis I: 1, 0
- superpathway of phospholipid biosynthesis I (bacteria): 1, 0
- assimilatory sulfate reduction II: 1, 0

Biomass reaction Biomass Reaction: 0.4 Protein biosynthesis + 0.15 RNA transcription + 0.05 DNA replication + 0.05 Lipid + 0.2 Cofactor Pool + 20 H2O + 20 ATP => Biomass + 20 ADP + 20 Phosphate